# Biosynthesis of unsaturated fatty acids - Corvus brachyrhynchos (American crow)
KEGG pathway cbrc01040
Organism: Corvus brachyrhynchos (American crow) (Eukaryotes > Animals > Birds > Passeriformes)
Derived from the reference map by orthology, which does not show that the pathway is active here.
Class: Metabolism > Lipid metabolism

beta-Oxidation, peroxisome, VLCFA (module M00861, complete in this genome):
1. (6Z,9Z,12Z,15Z,18Z,21Z)-Tetracosahexaenoyl-CoA => (2E,6Z,9Z,12Z,15Z,18Z,21Z)-Tetracosaheptaenoyl-CoA. (6Z,9Z,12Z,15Z,18Z,21Z)-Tetracosahexaenoyl-CoA + Oxygen <=> (2E,6Z,9Z,12Z,15Z,18Z,21Z)-Tetracosaheptaenoyl-CoA + Hydrogen peroxide (R07934, EC 1.3.3.6). Catalysed by acyl-CoA oxidase: ACOX1 (103621770), ACOX3 (103625616).
2. (2E,6Z,9Z,12Z,15Z,18Z,21Z)-Tetracosaheptaenoyl-CoA => (3R,6Z,9Z,12Z,15Z,18Z,21Z)-3-Hydroxytetracosahexaenoyl-CoA. (3R,6Z,9Z,12Z,15Z,18Z,21Z)-3-Hydroxytetracosahexaenoyl-CoA <=> (2E,6Z,9Z,12Z,15Z,18Z,21Z)-Tetracosaheptaenoyl-CoA + H2O (R07935, EC 4.2.1.119). Catalysed by (3R)-3-hydroxyacyl-CoA dehydrogenase / 3a,7a,12a-trihydroxy-5b-cholest-24-enoyl-CoA hydratase / enoyl-CoA hydratase 2: HSD17B4 (103611629).
3. (3R,6Z,9Z,12Z,15Z,18Z,21Z)-3-Hydroxytetracosahexaenoyl-CoA => (6Z,9Z,12Z,15Z,18Z,21Z)-3-Oxotetracosahexaenoyl-CoA. (3R,6Z,9Z,12Z,15Z,18Z,21Z)-3-Hydroxytetracosahexaenoyl-CoA + NAD+ <=> (6Z,9Z,12Z,15Z,18Z,21Z)-3-Oxotetracosahexaenoyl-CoA + NADH + H+ (R07936, EC 1.1.1.-). Catalysed by (3R)-3-hydroxyacyl-CoA dehydrogenase / 3a,7a,12a-trihydroxy-5b-cholest-24-enoyl-CoA hydratase / enoyl-CoA hydratase 2: HSD17B4.
4. (6Z,9Z,12Z,15Z,18Z,21Z)-3-Oxotetracosahexaenoyl-CoA => (4Z,7Z,10Z,13Z,16Z,19Z)-Docosahexaenoyl-CoA. (4Z,7Z,10Z,13Z,16Z,19Z)-Docosahexaenoyl-CoA + Acetyl-CoA <=> CoA + (6Z,9Z,12Z,15Z,18Z,21Z)-3-Oxotetracosahexaenoyl-CoA (R07937, EC 2.3.1.16, 2.3.1.176). Catalysed by acetyl-CoA acyltransferase 1: ACAA1 (103623977); sterol carrier protein 2: SCP2 (103615085).
5. New starting compound: (6Z,9Z,12Z,15Z,18Z)-Tetracosapentaenoyl-CoA => (2E,6Z,9Z,12Z,15Z,18Z)-Tetracosahexaenoyl-CoA. (6Z,9Z,12Z,15Z,18Z)-Tetracosapentaenoyl-CoA + Oxygen <=> (2E,6Z,9Z,12Z,15Z,18Z)-Tetracosahexaenoyl-CoA + Hydrogen peroxide (R07950, EC 1.3.3.6). Catalysed by acyl-CoA oxidase: ACOX1, ACOX3.
6. (2E,6Z,9Z,12Z,15Z,18Z)-Tetracosahexaenoyl-CoA => (3R,6Z,9Z,12Z,15Z,18Z)-3-Hydroxytetracosapentaenoyl-CoA. (3R,6Z,9Z,12Z,15Z,18Z)-3-Hydroxytetracosapentaenoyl-CoA <=> (2E,6Z,9Z,12Z,15Z,18Z)-Tetracosahexaenoyl-CoA + H2O (R07951, EC 4.2.1.119). Catalysed by (3R)-3-hydroxyacyl-CoA dehydrogenase / 3a,7a,12a-trihydroxy-5b-cholest-24-enoyl-CoA hydratase / enoyl-CoA hydratase 2: HSD17B4.
7. (3R,6Z,9Z,12Z,15Z,18Z)-3-Hydroxytetracosapentaenoyl-CoA => (6Z,9Z,12Z,15Z,18Z)-3-Oxotetracosapentaenoyl-CoA. (3R,6Z,9Z,12Z,15Z,18Z)-3-Hydroxytetracosapentaenoyl-CoA + NAD+ <=> (6Z,9Z,12Z,15Z,18Z)-3-Oxotetracosapentaenoyl-CoA + NADH + H+ (R07952, EC 1.1.1.-). Catalysed by (3R)-3-hydroxyacyl-CoA dehydrogenase / 3a,7a,12a-trihydroxy-5b-cholest-24-enoyl-CoA hydratase / enoyl-CoA hydratase 2: HSD17B4.
8. (6Z,9Z,12Z,15Z,18Z)-3-Oxotetracosapentaenoyl-CoA => (4Z,7Z,10Z,13Z,16Z)-Docosapentaenoyl-CoA. (4Z,7Z,10Z,13Z,16Z)-Docosapentaenoyl-CoA + Acetyl-CoA <=> CoA + (6Z,9Z,12Z,15Z,18Z)-3-Oxotetracosapentaenoyl-CoA (R07953, EC 2.3.1.16, 2.3.1.176). Catalysed by acetyl-CoA acyltransferase 1: ACAA1; sterol carrier protein 2: SCP2.

Further reactions:
(4Z,7Z,10Z,13Z,16Z,19Z)-Docosahexaenoyl-CoA => (4Z,7Z,10Z,13Z,16Z,19Z)-Docosahexaenoic acid. (4Z,7Z,10Z,13Z,16Z,19Z)-Docosahexaenoyl-CoA + H2O <=> CoA + (4Z,7Z,10Z,13Z,16Z,19Z)-Docosahexaenoic acid (R08180, EC 3.1.2.2). Catalysed by acyl-coenzyme A thioesterase 1/2/4: 103620768, 103620963, 103620964.
Palmitoyl-CoA => Hexadecanoic acid. Palmitoyl-CoA + H2O <=> CoA + Hexadecanoic acid (R01274, EC 3.1.2.2). Catalysed by acyl-coenzyme A thioesterase 1/2/4: 103620768, 103620963, 103620964; acyl-coenzyme A thioesterase 7: ACOT7 (103616145).
Palmitoyl-CoA => 3-Oxostearoyl-CoA + CO2 + CoA. Malonyl-CoA + Palmitoyl-CoA <=> 3-Oxostearoyl-CoA + CoA + CO2 (R07758, EC 2.3.1.199). Catalysed by elongation of very long chain fatty acids protein 6: ELOVL6 (103617335), 103624583.
3-Oxostearoyl-CoA + NADPH + H+ => NADP+ + 3-Hydroxyoctadecanoyl-CoA. 3-Oxostearoyl-CoA + NADPH + H+ <=> 3-Hydroxyoctadecanoyl-CoA + NADP+ (R07759, EC 1.1.1.330). Catalysed by 17beta-estradiol 17-dehydrogenase / very-long-chain 3-oxoacyl-CoA reductase: HSD17B12 (103620912).
3-Hydroxyoctadecanoyl-CoA => (2E)-Octadecenoyl-CoA. 3-Hydroxyoctadecanoyl-CoA <=> (2E)-Octadecenoyl-CoA + H2O (R07760, EC 4.2.1.134). Catalysed by very-long-chain (3R)-3-hydroxyacyl-CoA dehydratase: HACD1 (103612266), HACD4 (103613119), HACD2 (103619681), HACD3 (103619957).
NADPH + H+ + (2E)-Octadecenoyl-CoA => Stearoyl-CoA. (2E)-Octadecenoyl-CoA + NADPH + H+ <=> Stearoyl-CoA + NADP+ (R07761, EC 1.3.1.93). Catalysed by very-long-chain enoyl-CoA reductase: TECR (103612775).
Stearoyl-CoA => Oleoyl-CoA. Stearoyl-CoA + 2 Ferrocytochrome b5 + Oxygen + 2 H+ <=> Oleoyl-CoA + 2 Ferricytochrome b5 + 2 H2O (R02222, EC 1.14.19.1). Catalysed by stearoyl-CoA desaturase (Delta-9 desaturase): SCD5 (103622414), SCD (103624473).
Oleoyl-CoA => (9Z)-Octadecenoic acid. Oleoyl-CoA + H2O <=> CoA + (9Z)-Octadecenoic acid (R08176, EC 3.1.2.2). Catalysed by acyl-coenzyme A thioesterase 1/2/4: 103620768, 103620963, 103620964; acyl-coenzyme A thioesterase 7: ACOT7.
Linoleoyl-CoA => gamma-Linolenoyl-CoA. Linoleoyl-CoA + 2 Ferrocytochrome b5 + Oxygen + 2 H+ <=> gamma-Linolenoyl-CoA + 2 Ferricytochrome b5 + 2 H2O (R03814, EC 1.14.19.3). Catalysed by acyl-CoA 6-desaturase (Delta-6 desaturase): FADS2 (103614698).
gamma-Linolenoyl-CoA => (6Z,9Z,12Z)-Octadecatrienoic acid. gamma-Linolenoyl-CoA + H2O <=> CoA + (6Z,9Z,12Z)-Octadecatrienoic acid (R08181, EC 3.1.2.2). Catalysed by acyl-coenzyme A thioesterase 1/2/4: 103620768, 103620963, 103620964; acyl-coenzyme A thioesterase 7: ACOT7.
Linoleoyl-CoA => Linoleate. Linoleoyl-CoA + H2O <=> CoA + Linoleate (R08177, EC 3.1.2.2). Catalysed by acyl-coenzyme A thioesterase 1/2/4: 103620768, 103620963, 103620964; acyl-coenzyme A thioesterase 7: ACOT7.
(9Z,12Z,15Z)-Octadecatrienoyl-CoA => (6Z,9Z,12Z,15Z)-Octadecatetraenoyl-CoA. (9Z,12Z,15Z)-Octadecatrienoyl-CoA + 2 Ferrocytochrome b5 + Oxygen + 2 H+ <=> (6Z,9Z,12Z,15Z)-Octadecatetraenoyl-CoA + 2 Ferricytochrome b5 + 2 H2O (R07933, EC 1.14.19.3). Catalysed by acyl-CoA 6-desaturase (Delta-6 desaturase): FADS2.
(9Z,12Z,15Z)-Octadecatrienoyl-CoA => (9Z,12Z,15Z)-Octadecatrienoic acid. (9Z,12Z,15Z)-Octadecatrienoyl-CoA + H2O <=> CoA + (9Z,12Z,15Z)-Octadecatrienoic acid (R08178, EC 3.1.2.2). Catalysed by acyl-coenzyme A thioesterase 1/2/4: 103620768, 103620963, 103620964; acyl-coenzyme A thioesterase 7: ACOT7.
Oleoyl-CoA => (6Z,9Z)-Octadecadienoyl-CoA. Oleoyl-CoA + 2 Ferrocytochrome b5 + Oxygen + 2 H+ <=> (6Z,9Z)-Octadecadienoyl-CoA + 2 Ferricytochrome b5 + 2 H2O (R12167, EC 1.14.19.3). Catalysed by acyl-CoA 6-desaturase (Delta-6 desaturase): FADS2.
Stearoyl-CoA => Octadecanoic acid. Stearoyl-CoA + H2O <=> CoA + Octadecanoic acid (R08174, EC 3.1.2.2). Catalysed by acyl-coenzyme A thioesterase 1/2/4: 103620768, 103620963, 103620964; acyl-coenzyme A thioesterase 7: ACOT7.
Eicosanoyl-CoA => Icosanoic acid. Eicosanoyl-CoA + H2O <=> CoA + Icosanoic acid (R08175, EC 3.1.2.2). Catalysed by acyl-coenzyme A thioesterase 1/2/4: 103620768, 103620963, 103620964.
(9Z,12Z,15Z,18Z,21Z)-Tetracosapentaenoyl-CoA => (6Z,9Z,12Z,15Z,18Z,21Z)-Tetracosahexaenoyl-CoA. (9Z,12Z,15Z,18Z,21Z)-Tetracosapentaenoyl-CoA + 2 Ferrocytochrome b5 + Oxygen + 2 H+ <=> (6Z,9Z,12Z,15Z,18Z,21Z)-Tetracosahexaenoyl-CoA + 2 Ferricytochrome b5 + 2 H2O (R11110, EC 1.14.19.3). Catalysed by acyl-CoA 6-desaturase (Delta-6 desaturase): FADS2.
(9Z,12Z,15Z,18Z)-Tetracosatetraenoyl-CoA => (6Z,9Z,12Z,15Z,18Z)-Tetracosapentaenoyl-CoA. (9Z,12Z,15Z,18Z)-Tetracosatetraenoyl-CoA + 2 Ferrocytochrome b5 + Oxygen + 2 H+ <=> (6Z,9Z,12Z,15Z,18Z)-Tetracosapentaenoyl-CoA + 2 Ferricytochrome b5 + 2 H2O (R11111, EC 1.14.19.3). Catalysed by acyl-CoA 6-desaturase (Delta-6 desaturase): FADS2.
Icosenoyl-CoA => (8Z,11Z)-Icosadienoyl-CoA. Icosenoyl-CoA + 2 Ferrocytochrome b5 + Oxygen + 2 H+ <=> (8Z,11Z)-Icosadienoyl-CoA + 2 Ferricytochrome b5 + 2 H2O (R12168, EC 1.14.19.3). Catalysed by acyl-CoA 6-desaturase (Delta-6 desaturase): FADS2.
(8Z,11Z)-Icosadienoyl-CoA => (5Z,8Z,11Z)-Icosatrienoyl-CoA. (8Z,11Z)-Icosadienoyl-CoA + 2 Ferrocytochrome b5 + Oxygen + 2 H+ <=> (5Z,8Z,11Z)-Icosatrienoyl-CoA + 2 Ferricytochrome b5 + 2 H2O (R12169, EC 1.14.19.44). Catalysed by acyl-CoA (8-3)-desaturase (Delta-5 desaturase): 103614699, FADS1 (103614730), 103614731.
(11Z,14Z,17Z)-Icosatrienoyl-CoA => (8Z,11Z,14Z,17Z)-Icosatetraenoyl-CoA. (11Z,14Z,17Z)-Icosatrienoyl-CoA + 2 Ferrocytochrome b5 + Oxygen + 2 H+ <=> (8Z,11Z,14Z,17Z)-Icosatetraenoyl-CoA + 2 Ferricytochrome b5 + 2 H2O (R12170, EC 1.14.19.3). Catalysed by acyl-CoA 6-desaturase (Delta-6 desaturase): FADS2.
(8Z,11Z,14Z,17Z)-Icosatetraenoyl-CoA => (5Z,8Z,11Z,14Z,17Z)-Icosapentaenoyl-CoA. (8Z,11Z,14Z,17Z)-Icosatetraenoyl-CoA + 2 Ferrocytochrome b5 + Oxygen + 2 H+ <=> (5Z,8Z,11Z,14Z,17Z)-Icosapentaenoyl-CoA + 2 Ferricytochrome b5 + 2 H2O (R11060, EC 1.14.19.44). Catalysed by acyl-CoA (8-3)-desaturase (Delta-5 desaturase): 103614699, FADS1, 103614731.
(5Z,8Z,11Z,14Z,17Z)-Icosapentaenoyl-CoA => (5Z,8Z,11Z,14Z,17Z)-Icosapentaenoic acid. (5Z,8Z,11Z,14Z,17Z)-Icosapentaenoyl-CoA + H2O <=> CoA + (5Z,8Z,11Z,14Z,17Z)-Icosapentaenoic acid (R08179, EC 3.1.2.2). Catalysed by acyl-coenzyme A thioesterase 1/2/4: 103620768, 103620963, 103620964.
(11Z,14Z)-Icosadienoyl-CoA => 8,11,14-Eicosatrienoyl-CoA. (11Z,14Z)-Icosadienoyl-CoA + 2 Ferrocytochrome b5 + Oxygen + 2 H+ <=> 8,11,14-Eicosatrienoyl-CoA + 2 Ferricytochrome b5 + 2 H2O (R12171, EC 1.14.19.3). Catalysed by acyl-CoA 6-desaturase (Delta-6 desaturase): FADS2.
8,11,14-Eicosatrienoyl-CoA => Dihomo-gamma-linolenate. 8,11,14-Eicosatrienoyl-CoA + H2O <=> CoA + Dihomo-gamma-linolenate (R08182, EC 3.1.2.2). Catalysed by acyl-coenzyme A thioesterase 1/2/4: 103620768, 103620963, 103620964.
8,11,14-Eicosatrienoyl-CoA => Arachidonyl-CoA. 8,11,14-Eicosatrienoyl-CoA + 2 Ferrocytochrome b5 + Oxygen + 2 H+ <=> Arachidonyl-CoA + 2 Ferricytochrome b5 + 2 H2O (R11059, EC 1.14.19.44). Catalysed by acyl-CoA (8-3)-desaturase (Delta-5 desaturase): 103614699, FADS1, 103614731.
Arachidonyl-CoA => Arachidonate. Arachidonyl-CoA + H2O <=> CoA + Arachidonate (R08183, EC 3.1.2.2). Catalysed by acyl-coenzyme A thioesterase 1/2/4: 103620768, 103620963, 103620964.
Palmitoyl-CoA => Sapienoyl-CoA. Palmitoyl-CoA + 2 Ferrocytochrome b5 + Oxygen + 2 H+ <=> Sapienoyl-CoA + 2 Ferricytochrome b5 + 2 H2O (R12172, EC 1.14.19.3). Catalysed by acyl-CoA 6-desaturase (Delta-6 desaturase): FADS2.
Palmitoyl-CoA => Palmitoleoyl-CoA. Palmitoyl-CoA + 2 Ferrocytochrome b5 + Oxygen + 2 H+ <=> Palmitoleoyl-CoA + 2 Ferricytochrome b5 + 2 H2O (R12173, EC 1.14.19.1). Catalysed by stearoyl-CoA desaturase (Delta-9 desaturase): SCD5, SCD.

Other genes on the map:
ELOVL1 (103621936): elongation of very long chain fatty acids protein 1 isoform X2 [K10247; EC 2.3.1.199]
ELOVL2 (103613138): elongation of very long chain fatty acids protein 2 isoform X2 [K10205; EC 2.3.1.199]
ELOVL4 (103621459): elongation of very long chain fatty acids protein 4 isoform X1 [K10249; EC 2.3.1.199]
ELOVL5 (103619151): elongation of very long chain fatty acids protein 5 [K10244; EC 2.3.1.199]
ELOVL7 (103623757): elongation of very long chain fatty acids protein 7 [K10250; EC 2.3.1.199]
103611827: acyl-coenzyme [K00659; EC 2.3.1.65, 3.1.2.27, 3.1.2.2]

Compounds on the reference map, across all species:
Palmitoyl-CoA; Arachidonate; Hexadecanoic acid; Stearoyl-CoA; Oleoyl-CoA; (9Z)-Octadecenoic acid; Oleoyl-[acyl-carrier protein]; Octadecanoic acid; Linoleate; Eicosanoyl-CoA; Linoleoyl-CoA; Arachidonyl-CoA; gamma-Linolenoyl-CoA; Dihomo-gamma-linolenate; 8,11,14-Eicosatrienoyl-CoA; Octadecanoyl-[acyl-carrier protein]; Hexadecanoyl-[acp]; Icosanoic acid; (6Z,9Z,12Z)-Octadecatrienoic acid; (9Z,12Z,15Z)-Octadecatrienoic acid; (5Z,8Z,11Z,14Z,17Z)-Icosapentaenoic acid; (4Z,7Z,10Z,13Z,16Z,19Z)-Docosahexaenoic acid; Docosanoic acid; Erucic acid; Tetracosanoic acid; (15Z)-Tetracosenoic acid; Linoleoyl-[acyl-carrier protein]; alpha-Linolenoyl-ACP; (9Z,12Z,15Z)-Octadecatrienoyl-CoA; (6Z,9Z,12Z,15Z)-Octadecatetraenoyl-CoA; (8Z,11Z,14Z,17Z)-Icosatetraenoyl-CoA; (5Z,8Z,11Z,14Z,17Z)-Icosapentaenoyl-CoA; (7Z,10Z,13Z,16Z,19Z)-Docosapentaenoyl-CoA; (9Z,12Z,15Z,18Z,21Z)-Tetracosapentaenoyl-CoA; (6Z,9Z,12Z,15Z,18Z,21Z)-Tetracosahexaenoyl-CoA; (4Z,7Z,10Z,13Z,16Z,19Z)-Docosahexaenoyl-CoA; (7Z,10Z,13Z,16Z)-Docosatetraenoyl-CoA; (9Z,12Z,15Z,18Z)-Tetracosatetraenoyl-CoA; (6Z,9Z,12Z,15Z,18Z)-Tetracosapentaenoyl-CoA; (4Z,7Z,10Z,13Z,16Z)-Docosapentaenoyl-CoA; (11Z,14Z,17Z)-Icosatrienoyl-CoA; (11Z,14Z)-Icosadienoyl-CoA; (7Z,10Z,13Z,16Z,19Z)-Docosapentaenoic acid; Icosatrienoic acid; Icosadienoic acid; Icosenoic acid; Adrenic acid; Docosanoyl-CoA; Tetracosanoyl-CoA; Icosenoyl-CoA; Docosenoyl-CoA; Tetracosenoyl-CoA; (13Z,16Z)-Docosadienoic acid; (13Z,16Z)-Docosadienoyl-CoA; Ximenoyl-CoA; Palmitoleoyl-CoA; Cerotoyl-CoA; Montanoyl-CoA; (6Z,9Z)-Octadecadienoyl-CoA; (8Z,11Z)-Icosadienoyl-CoA; (5Z,8Z,11Z)-Icosatrienoyl-CoA; (7Z,10Z,13Z)-Docosatrienoyl-CoA; Sapienoyl-CoA; cis-Vaccenoyl-CoA; Paullinoyl-CoA; (11Z,14Z,17Z,20Z,23Z)-Hexacosapentaenoyl-CoA; (13Z,16Z,19Z,22Z,25Z)-Octacosapentaenoyl-CoA; (8Z,11Z,14Z,17Z,20Z,23Z)-Hexacosahexaenoyl-CoA; (10Z,13Z,16Z,19Z,22Z,25Z)-Octacosahexaenoyl-CoA; (11Z,14Z,17Z,20Z)-Hexacosatetraenoyl-CoA; (13Z,16Z,19Z,22Z)-Octacosatetraenoyl-CoA; (8Z,11Z,14Z,17Z,20Z)-Hexacosapentaenoyl-CoA; (10Z,13Z,16Z,19Z,22Z)-Octacosapentaenoyl-CoA; (6Z,9Z)-Hexadecadienoyl-CoA

Modules complete in this genome:
Fatty acid elongation in endoplasmic reticulum (M00415)
beta-Oxidation, peroxisome, VLCFA (M00861)
